AGORA2 Bradyrhizobium japonicum E109: Urea cycle
Organism: Bradyrhizobium japonicum E109
8 reactions and 10 genes.

reaction | equation | compartment | EC | gene rule | PMID
ACGS: N-acetylglutamate synthase | Acetyl-CoA + L-glutamate → N-acetyl-L-glutamate(2-) + CoA + H+ | cytosol | 2.3.1.1 | Bradyrhizobium_japonicum_E109__.RAST.CDS.221 | -
ACODAr: Acetylornithine deacetylase, reversible | N(2)-acetyl-L-ornithine + H2O ⇌ Acetate + Ornithine | cytosol | 3.5.1.14, 3.5.1.16 | Bradyrhizobium_japonicum_E109__.RAST.CDS.5906 or Bradyrhizobium_japonicum_E109__.RAST.CDS.4587 | -
OCBT: ornithine carbamoyltransferase | Carbamoyl phosphate + Ornithine ⇌ L-citrulline + H+ + phosphate | cytosol | 2.1.3.3 | Bradyrhizobium_japonicum_E109__.RAST.CDS.1166 | -
ORNDC: Ornithine Decarboxylase | H+ + Ornithine → CO2 + Putrescine | cytosol | 4.1.1.17 | Bradyrhizobium_japonicum_E109__.RAST.CDS.6863 | -
SPMS: Spermidine Synthase | S-Adenosylmethioninamine + Putrescine → 5-Methylthioadenosine + H+ + Spermidine | cytosol | 2.5.1.16 | Bradyrhizobium_japonicum_E109__.RAST.CDS.7184 | -
AGPR: N-acetyl-g-glutamyl-phosphate reductase | 2-acetamido-5-oxopentanoate + NADP+ + phosphate ⇌ N-acetyl-L-gamma-glutamyl phosphate(3-) + H+ + NADPH | cytosol | 1.2.1.38 | Bradyrhizobium_japonicum_E109__.RAST.CDS.5704 or Bradyrhizobium_japonicum_E109__.RAST.CDS.5707 or Bradyrhizobium_japonicum_E109__.RAST.CDS.5705 | -
ARGN: Arginase | L-arginine + H2O → Ornithine + Urea | cytosol | 3.5.3.1 | Bradyrhizobium_japonicum_E109__.RAST.CDS.3752 | -
G5SADs: L-Glutamate 5-Semialdehyde Dehydratase (Spontaneous) | L-Glutamate 5-semialdehyde → 1-Pyrroline-5-carboxylate + H2O + H+ | cytosol | - | - | -